Glutathione metabolism in Lentzea aerocolonigenes

Class: Sulfur metabolism. Proteins placed by automatic annotation (unreviewed entries).

Member: gamma-glutamyltransferase (EC 2.3.2.2); glutathione gamma-glutamate hydrolase (EC 3.4.19.13). Genes: UK23_15540 (A0A0F0H5Q9)
  an N-terminal (5-L-glutamyl)-[peptide] + an alpha-amino acid = 5-L-glutamyl amino acid + an N-terminal L-alpha-aminoacyl-[peptide] [RHEA:23904]
  glutathione + H2O = L-cysteinylglycine + L-glutamate [RHEA:28807]
  an S-substituted glutathione + H2O = an S-substituted L-cysteinylglycine + L-glutamate [RHEA:59468]
Member: gamma-glutamyltransferase (EC 2.3.2.2); glutathione gamma-glutamate hydrolase (EC 3.4.19.13). Genes: UK23_04420 (A0A0F0H9I8)
  an N-terminal (5-L-glutamyl)-[peptide] + an alpha-amino acid = 5-L-glutamyl amino acid + an N-terminal L-alpha-aminoacyl-[peptide] [RHEA:23904]
  an S-substituted glutathione + H2O = an S-substituted L-cysteinylglycine + L-glutamate [RHEA:59468]
  glutathione + H2O = L-cysteinylglycine + L-glutamate [RHEA:28807]
